Organism: Shouchella clausii KSM-K16. Proteins placed by automatic annotation (unreviewed entries).

Sub-pathway: 2-amino-4-hydroxy-6-hydroxymethyl-7,8-dihydropteridine diphosphate from 7,8-dihydroneopterin triphosphate
Step 3 of 4: dihydroneopterin aldolase (EC 4.1.2.25). Genes: folA (ABC0114, Q5WLU8)
  7,8-dihydroneopterin = 6-hydroxymethyl-7,8-dihydropterin + glycolaldehyde [RHEA:10540]
Step 4 of 4: 2-amino-4-hydroxy-6-hydroxymethyldihydropteridine diphosphokinase (EC 2.7.6.3). Genes: folK (ABC0115, Q5WLU7)
  6-hydroxymethyl-7,8-dihydropterin + ATP = (7,8-dihydropterin-6-yl)methyl diphosphate + AMP + H(+) [RHEA:11412]

Sub-pathway: 7,8-dihydrofolate from 2-amino-4-hydroxy-6-hydroxymethyl-7,8-dihydropteridine diphosphate and 4-aminobenzoate
Step 1 of 2: dihydropteroate synthase (EC 2.5.1.15). Genes: sul (ABC0113, Q5WLU9)
  (7,8-dihydropterin-6-yl)methyl diphosphate + 4-aminobenzoate = 7,8-dihydropteroate + diphosphate [RHEA:19949]

Sub-pathway: 5,6,7,8-tetrahydrofolate from 7,8-dihydrofolate
Step 1 of 1: dihydrofolate reductase (EC 1.5.1.3). Genes: dfrA (ABC2954, Q5WDS2)
  (6S)-5,6,7,8-tetrahydrofolate + NADP(+) = 7,8-dihydrofolate + NADPH + H(+) [RHEA:15009]

Pathway: tetrahydrofolate biosynthesis (cofactor biosynthesis) in Shouchella clausii KSM-K16.
